Organism: Paraburkholderia tuberum. Proteins placed by automatic annotation (unreviewed entries).

Other members. Genes: SAMN05445850_0728 (A0A1H1B4Z5)

Pathway: 3-chlorocatechol degradation (aromatic compound metabolism) in Paraburkholderia tuberum.
